Selenocysteinyl-tRNA(Sec) biosynthesis in Alaudala cheleensis

Class: Aminoacyl-tRNA biosynthesis. Proteins placed by automatic annotation (unreviewed entries).

Sub-pathway: selenocysteinyl-tRNA(Sec) from L-seryl-tRNA(Sec) (archaeal/eukaryal route)
Step 2 of 2: O-phospho-L-seryl-tRNA(Sec):L-selenocysteinyl-tRNA synthase (EC 2.9.1.2). Genes: Sepsecs (ALACHE_R02256, A0A7L2CD63)
  O-phospho-L-seryl-tRNA(Sec) + selenophosphate + H2O = L-selenocysteinyl-tRNA(Sec) + 2 phosphate [RHEA:25041]
